Succinyl-CoA degradation in Trichodelitschia bisporula

Class: Ketone metabolism. Proteins placed by automatic annotation (unreviewed entries).

Sub-pathway: acetoacetyl-CoA from succinyl-CoA
Step 1 of 1: 3-oxoacid CoA-transferase (EC 2.8.3.5). Genes: EJ06DRAFT_507158 (A0A6G1I2L7)
  a 3-oxo acid + succinyl-CoA = a 3-oxoacyl-CoA + succinate [RHEA:24564]
